A KEGG organism pathway
Organism: Aceticella autotrophica (Prokaryotes > Bacteria > Clostridia > Aceticella)
The steps and any description are KEGG's general ones. This genome's genes are matched to them by orthology.
Only part of this genome's gene assignments is listed here.

Reaction sequence 1 (genes listed for only part of it):
1) Pyruvate => (R)-2-Methylmalate. Reaction R07399.
2) (R)-2-Methylmalate <=> 2-Methylmaleate. (R)-2-Methylmalate <=> 2-Methylmaleate + H2O (R03896, EC 4.2.1.35). Catalysed by 3-isopropylmalate/(R)-2-methylmalate dehydratase large subunit: leuC (ACETAC_00065); 3-isopropylmalate/(R)-2-methylmalate dehydratase small subunit: leuD (ACETAC_00070).
3) 2-Methylmaleate <=> D-erythro-3-Methylmalate. 2-Methylmaleate + H2O <=> D-erythro-3-Methylmalate (R03898, EC 4.2.1.35). Catalysed by 3-isopropylmalate/(R)-2-methylmalate dehydratase large subunit: leuC; 3-isopropylmalate/(R)-2-methylmalate dehydratase small subunit: leuD.
4) D-erythro-3-Methylmalate <=> 2-Oxobutanoate. 2-Oxobutanoate + CO2 + NADH + H+ <=> D-erythro-3-Methylmalate + NAD+ (R00994, EC 1.1.1.85). Catalysed by 3-isopropylmalate dehydrogenase: leuB (ACETAC_00075).

Further reactions:
* Pyruvate => (S)-2-Acetolactate. (S)-2-Acetolactate + CO2 <=> 2 Pyruvate (R00226, EC 2.2.1.6). Catalysed by acetolactate synthase I/II/III large subunit: ilvB (ACETAC_00085); acetolactate synthase I/III small subunit: ilvN (ACETAC_00050).

Name of this pathway: C5-Branched dibasic acid metabolism - Aceticella autotrophica
KEGG pathway aaut00660
Class: Metabolism > Carbohydrate metabolism
